Organism: Ornithinicoccus hortensis. Proteins placed by automatic annotation (unreviewed entries).

Member: phosphatidylglycerol--prolipoprotein diacylglyceryl transferase (EC 2.5.1.145). Genes: lgt (FB467_1959, A0A542YRY0), lgt (FB467_2198, A0A542YSJ0)
  L-cysteinyl-[prolipoprotein] + a 1,2-diacyl-sn-glycero-3-phospho-(1'-sn-glycerol) = an S-1,2-diacyl-sn-glyceryl-L-cysteinyl-[prolipoprotein] + sn-glycerol 1-phosphate + H(+) [RHEA:56712]

Pathway: lipoprotein biosynthesis (diacylglyceryl transfer) (protein modification) in Ornithinicoccus hortensis.
